A KEGG organism pathway
Organism: Pyrenophora tritici-repentis (Eukaryotes > Fungi > Ascomycetes > Dothideomycetes)
Derived from the reference map by orthology, which does not show that the pathway is active here.

[Genes]
- PtrM4_029640 (6349894): (RefSeq) SPS1, Serine-threonine protein kinase [K04371; EC 2.7.11.24]
- PtrM4_039890 (6345647): Ras-related C3 botulinum toxin substrate 1 [K04392]
- PtrM4_122810 (6343472): (RefSeq) SPS1, Serine-threonine protein kinase [K04441; EC 2.7.11.24]

This pathway is Toll-like receptor signaling pathway - Pyrenophora tritici-repentis.
KEGG pathway ptrr04620
Class: Organismal Systems > Immune system

Specific families of pattern recognition receptors are responsible for detecting microbial pathogens and generating innate immune responses. Toll-like receptors (TLRs) are membrane-bound receptors identified as homologs of Toll in Drosophila. Mammalian TLRs are expressed on innate immune cells, such as macrophages and dendritic cells, and respond to the membrane components of Gram-positive or Gram-negative bacteria. Pathogen recognition by TLRs provokes rapid activation of innate immunity by inducing production of proinflammatory cytokines and upregulation of costimulatory molecules. TLR signaling pathways are separated into two groups: a MyD88-dependent pathway that leads to the production of proinflammatory cytokines with quick activation of NF-{kappa}B and MAPK, and a MyD88-independent pathway associated with the induction of IFN-beta and IFN-inducible genes, and maturation of dendritic cells with slow activation of NF-{kappa}B and MAPK.
